External stimuli response > toxic compounds > arsenic > vacuolar sequestration > glutathione S-conjugate transporter
Ananas comosus, MapMan bin assignment (PLAZA 5.0)

Identifier: 26.7.2.4.1
Parent bin: External stimuli response > toxic compounds > arsenic > vacuolar sequestration

Genes assigned to this bin (1):
- Aco014828
